2-deoxy-D-ribose 1-phosphate degradation in Anaerofustis stercorihominis DSM 17244

Class: Carbohydrate degradation. Proteins placed by automatic annotation (unreviewed entries).

Sub-pathway: D-glyceraldehyde 3-phosphate and acetaldehyde from 2-deoxy-alpha-D-ribose 1-phosphate
Step 2 of 2: deoxyribose-phosphate aldolase (EC 4.1.2.4). Genes: deoC (ANASTE_00825, B1C7X1), deoC (ANASTE_01877, B1C9V1)
  2-deoxy-D-ribose 5-phosphate = D-glyceraldehyde 3-phosphate + acetaldehyde [RHEA:12821]
